MapMan bin: Enzyme classification > EC_2 transferases > EC_2.6 transferase transferring nitrogenous group
Species: Selaginella moellendorffii
Database: MapMan bin assignment (PLAZA 5.0)
Identifier: 50.2.6
Parent bin: Enzyme classification > EC_2 transferases

Genes assigned to this bin (2):
- SMO016G0001
- SMO016G0002
